Hexose metabolism in Pilibacter termitis

Class: Carbohydrate metabolism. Proteins placed by automatic annotation (unreviewed entries).

Member: aldose 1-epimerase (EC 5.1.3.3). Genes: SAMN02745116_01864 (A0A1T4PML0)
  alpha-D-glucose = beta-D-glucose [RHEA:10264]
